Non-homologous end-joining - Columba livia (rock pigeon)
KEGG pathway clv03450
Organism: Columba livia (rock pigeon) (Eukaryotes > Animals > Birds > other Neoaves)
Projected from a reference pathway through KEGG orthologs, so not all of it need apply to this organism.
Class: Genetic Information Processing > Replication and repair

Nonhomologous end joining (NHEJ) eliminates DNA double-strand breaks (DSBs) by direct ligation. NHEJ involves binding of the KU heterodimer to double-stranded DNA ends, recruitment of DNA-PKcs (MRX complex in yeast), processing of ends, and recruitment of the DNA ligase IV (LIG4)-XRCC4 complex, which brings about ligation. A recent study shows that bacteria accomplish NHEJ using just two proteins (Ku and DNA ligase), whereas eukaryotes require many factors. NHEJ repairs DSBs at all stages of the cell cycle, bringing about the ligation of two DNA DSBs without the need for sequence homology, and so is error-prone.

Genes
XRCC6 (102087008): X-ray repair cross-complementing protein 6 [K10884]
XRCC5 (102097799): X-ray repair cross-complementing protein 5 isoform X2 [K10885]
DCLRE1C (102087716): protein artemis isoform X1 [K10887; EC 3.1.-.-]
PRKDC (102099053): DNA-dependent protein kinase catalytic subunit isoform X1 [K06642; EC 2.7.11.1]
POLL (102083800): DNA polymerase lambda isoform X1 [K03512; EC 2.7.7.7, 4.2.99.-]
DNTT (102094484): DNA nucleotidylexotransferase isoform X1 [K00977; EC 2.7.7.31]
LIG4 (102093808): DNA ligase 4 [K10777; EC 6.5.1.1]
XRCC4 (102088587): DNA repair protein XRCC4 isoform X1 [K10886]
NHEJ1 (102085546): non-homologous end-joining factor 1 [K10980]
RAD50 (102088399): DNA repair protein RAD50 [K10866; EC 3.6.-.-]
MRE11 (102098056): double-strand break repair protein MRE11 isoform X1 [K10865]
FEN1 (102092982): flap endonuclease 1 [K04799; EC 3.1.-.-]
